A KEGG organism pathway
Organism: Stieleria bergensis SV_7m_r (Prokaryotes > Bacteria > Planctomycetota > Pirellulales)
Genes are placed on KEGG's reference pathway by orthology. The organism may not use every step.
Only part of this genome's gene assignments is listed here.

Genes
  epsE_2 (SV7mr_04850): general secretion pathway protein E [K02454; EC 7.4.2.8]
  xpsE_2 (SV7mr_25680): general secretion pathway protein E [K02454; EC 7.4.2.8]
  xcpT_2 (SV7mr_04870): general secretion pathway protein G [K02456]

The pathway described above: Bacterial secretion system - Stieleria bergensis SV_7m_r
KEGG pathway sber03070
Class: Environmental Information Processing > Membrane transport
